Isopentenyl diphosphate biosynthesis via DXP pathway in Sellimonas intestinalis

Class: Isoprenoid biosynthesis. Proteins placed by automatic annotation (unreviewed entries).

Sub-pathway: isopentenyl diphosphate from 1-deoxy-D-xylulose 5-phosphate
Step 1 of 6: 1-deoxy-D-xylulose-5-phosphate reductoisomerase (EC 1.1.1.267). Genes: dxr (DW016_01325, A0A3E3K5H3)
  2-C-methyl-D-erythritol 4-phosphate + NADP(+) = 1-deoxy-D-xylulose 5-phosphate + NADPH + H(+) [RHEA:13717]
Step 2 of 6: 2-C-methyl-D-erythritol 4-phosphate cytidylyltransferase (EC 2.7.7.60). Genes: ispD (DW016_05900, A0A3E3K271)
  2-C-methyl-D-erythritol 4-phosphate + CTP + H(+) = 4-CDP-2-C-methyl-D-erythritol + diphosphate [RHEA:13429]
Step 3 of 6: 4-(cytidine 5'-diphospho)-2-C-methyl-D-erythritol kinase (EC 2.7.1.148). Genes: ispE (DW016_04555, A0A3E3K4B2)
  4-CDP-2-C-methyl-D-erythritol + ATP = 4-CDP-2-C-methyl-D-erythritol 2-phosphate + ADP + H(+) [RHEA:18437]
Step 4 of 6: 2-C-methyl-D-erythritol 2,4-cyclodiphosphate synthase (EC 4.6.1.12). Genes: ispF (DW016_09240, A0A3E3K1U0)
  4-CDP-2-C-methyl-D-erythritol 2-phosphate = 2-C-methyl-D-erythritol 2,4-cyclic diphosphate + CMP [RHEA:23864]
Step 5 of 6: (E)-4-hydroxy-3-methylbut-2-enyl-diphosphate synthase (flavodoxin) (EC 1.17.7.3). Genes: ispG (DW016_10785, A0A3E3K1H0)
  (2E)-4-hydroxy-3-methylbut-2-enyl diphosphate + oxidized [flavodoxin] + H2O + 2 H(+) = 2-C-methyl-D-erythritol 2,4-cyclic diphosphate + reduced [flavodoxin] [RHEA:43604]
Step 6 of 6: 4-hydroxy-3-methylbut-2-enyl diphosphate reductase (EC 1.17.7.4). Genes: ispH (DW016_03090, A0A3E3K6M4)
  isopentenyl diphosphate + 2 oxidized [2Fe-2S]-[ferredoxin] + H2O = (2E)-4-hydroxy-3-methylbut-2-enyl diphosphate + 2 reduced [2Fe-2S]-[ferredoxin] + 2 H(+) [RHEA:24488]
  dimethylallyl diphosphate + 2 oxidized [2Fe-2S]-[ferredoxin] + H2O = (2E)-4-hydroxy-3-methylbut-2-enyl diphosphate + 2 reduced [2Fe-2S]-[ferredoxin] + 2 H(+) [RHEA:24825]
